NADPH to cytochrome c oxidase via plastocyanin in Ectocarpus subulatus
Subsystem of phaeogem Ectocarpus subulatus, a genome-scale metabolic model of Ectocarpus subulatus. It holds 3 reactions and 23 genes.

reaction | equation | compartment | EC | gene rule | PMID
1.18.1.2-RXN: NADP+:ferredoxin oxidoreductase | NADP+ + H+ + 2 a reduced ferredoxin [iron-sulfur] cluster <-> 2 an oxidized ferredoxin [iron-sulfur] cluster + NADPH | extracellular | - | (EsuBft1596_3) or (EsuBft2022_3) or (EsuBft269_8) or (EsuBft48_17) or (EsuBft426_19) or (EsuBft1596_4) | -
PLASTOQUINOL--PLASTOCYANIN-REDUCTASE-RXN: Q-cycle | a plastoquinol [cytosol] + 2 an oxidized plastocyanin [cytosol] + 2 H+ [extracellular] -> a plastoquinone [cytosol] + 2 a reduced plastocyanin [cytosol] + 4 H+ [cytosol] | several | - | (EsuBft715_13 and EsuBft1022_8) or (EsuBft1022_8) or (EsuBft715_13) or (EsuBft1915_3) or (EsuBft1915_2) | -
RXN1YI0-22 | 4 a reduced plastocyanin [cytosol] + dioxygen [extracellular] + 8 H+ [extracellular] -> 4 H+ [cytosol] + 4 an oxidized plastocyanin [cytosol] + 2 H2O [extracellular] | several | - | (EsuBft122_19) or (EsuBft1636_4) or (EsuBft598_8) or (EsuBft522_8) or (EsuBft441_18) or (EsuBft132_6) or (EsuBft100_16) or (EsuBft1111_3) or (EsuBft5983_2) or (EsuBft122_20) or (EsuBft441_19) or (EsuBft122_21) or (EsuBft5983_3) | -

Genes: EsuBft1596_3, EsuBft2022_3, EsuBft269_8, EsuBft48_17, EsuBft426_19, EsuBft1596_4, EsuBft715_13, EsuBft1022_8, EsuBft1915_3, EsuBft1915_2, EsuBft122_19, EsuBft1636_4, EsuBft598_8, EsuBft522_8, EsuBft441_18, EsuBft132_6, EsuBft100_16, EsuBft1111_3, EsuBft5983_2, EsuBft122_20, EsuBft441_19, EsuBft122_21, EsuBft5983_3